Carubv10002800m.g targets
Capsella rubella, PlantRegMap

Method: promoter scan with the factor's binding motif, no further support

Genes with the motif in their promoter (1035):
Carubv10000002m.g, Carubv10000019m.g, Carubv10000038m.g, Carubv10000040m.g, Carubv10000061m.g, Carubv10000071m.g, Carubv10000079m.g, Carubv10000139m.g, Carubv10000190m.g, Carubv10000255m.g, Carubv10000279m.g, Carubv10000365m.g, Carubv10000369m.g, Carubv10000412m.g, Carubv10000420m.g, Carubv10000541m.g, Carubv10000548m.g, Carubv10000560m.g, Carubv10000627m.g, Carubv10000635m.g, Carubv10000641m.g, Carubv10000658m.g, Carubv10000688m.g, Carubv10000689m.g, Carubv10000696m.g,
Carubv10000722m.g, Carubv10000748m.g, Carubv10000759m.g, Carubv10000761m.g, Carubv10000813m.g, Carubv10000893m.g, Carubv10000938m.g, Carubv10000990m.g, Carubv10000995m.g, Carubv10000998m.g, Carubv10001007m.g, Carubv10001014m.g, Carubv10001043m.g, Carubv10001044m.g, Carubv10001081m.g, Carubv10001116m.g, Carubv10001152m.g, Carubv10001205m.g, Carubv10001244m.g, Carubv10001266m.g, Carubv10001286m.g, Carubv10001287m.g, Carubv10001294m.g, Carubv10001314m.g, Carubv10001335m.g,
Carubv10001336m.g, Carubv10001355m.g, Carubv10001377m.g, Carubv10001387m.g, Carubv10001393m.g, Carubv10001412m.g, Carubv10001419m.g, Carubv10001437m.g, Carubv10001497m.g, Carubv10001555m.g, Carubv10001652m.g, Carubv10001653m.g, Carubv10001696m.g, Carubv10001730m.g, Carubv10001784m.g, Carubv10001786m.g, Carubv10001788m.g, Carubv10001804m.g, Carubv10001811m.g, Carubv10001832m.g, Carubv10001836m.g, Carubv10001840m.g, Carubv10001841m.g, Carubv10001888m.g, Carubv10001907m.g,
Carubv10001911m.g, Carubv10001916m.g, Carubv10001960m.g, Carubv10001975m.g, Carubv10002041m.g, Carubv10002062m.g, Carubv10002075m.g, Carubv10002094m.g, Carubv10002097m.g, Carubv10002114m.g, Carubv10002124m.g, Carubv10002135m.g, Carubv10002213m.g, Carubv10002217m.g, Carubv10002227m.g, Carubv10002232m.g, Carubv10002241m.g, Carubv10002305m.g, Carubv10002306m.g, Carubv10002360m.g, Carubv10002377m.g, Carubv10002401m.g, Carubv10002410m.g, Carubv10002447m.g, Carubv10002474m.g,
Carubv10002482m.g, Carubv10002485m.g, Carubv10002486m.g, Carubv10002529m.g, Carubv10002537m.g, Carubv10002570m.g, Carubv10002586m.g, Carubv10002618m.g, Carubv10002620m.g, Carubv10002707m.g, Carubv10002711m.g, Carubv10002722m.g, Carubv10002731m.g, Carubv10002739m.g, Carubv10002891m.g, Carubv10002940m.g, Carubv10002976m.g, Carubv10003020m.g, Carubv10003030m.g, Carubv10003055m.g, Carubv10003058m.g, Carubv10003113m.g, Carubv10003122m.g, Carubv10003133m.g, Carubv10003149m.g,
Carubv10003168m.g, Carubv10003170m.g, Carubv10003224m.g, Carubv10003247m.g, Carubv10003254m.g, Carubv10003318m.g, Carubv10003329m.g, Carubv10003398m.g, Carubv10003437m.g, Carubv10003452m.g, Carubv10003465m.g, Carubv10003466m.g, Carubv10003468m.g, Carubv10003493m.g, Carubv10003495m.g, Carubv10003500m.g, Carubv10003519m.g, Carubv10003606m.g, Carubv10003644m.g, Carubv10003675m.g, Carubv10003694m.g, Carubv10003699m.g, Carubv10003703m.g, Carubv10003721m.g, Carubv10003724m.g,
Carubv10003752m.g, Carubv10003780m.g, Carubv10003835m.g, Carubv10003888m.g, Carubv10003899m.g, Carubv10003911m.g, Carubv10003919m.g, Carubv10003931m.g, Carubv10004038m.g, Carubv10004093m.g, Carubv10004104m.g, Carubv10004121m.g, Carubv10004167m.g, Carubv10004191m.g, Carubv10004198m.g, Carubv10004285m.g, Carubv10004303m.g, Carubv10004376m.g, Carubv10004492m.g, Carubv10004506m.g, Carubv10004649m.g, Carubv10004661m.g, Carubv10004682m.g, Carubv10004786m.g, Carubv10004795m.g,
Carubv10004799m.g, Carubv10004881m.g, Carubv10004883m.g, Carubv10004892m.g, Carubv10004904m.g, Carubv10004948m.g, Carubv10004950m.g, Carubv10004960m.g, Carubv10004978m.g, Carubv10005018m.g, Carubv10005022m.g, Carubv10005024m.g, Carubv10005041m.g, Carubv10005054m.g, Carubv10005087m.g, Carubv10005120m.g, Carubv10005144m.g, Carubv10005194m.g, Carubv10005196m.g, Carubv10005242m.g, Carubv10005283m.g, Carubv10005311m.g, Carubv10005333m.g, Carubv10005338m.g, Carubv10005340m.g,
Carubv10005349m.g, Carubv10005368m.g, Carubv10005401m.g, Carubv10005402m.g, Carubv10005429m.g, Carubv10005432m.g, Carubv10005433m.g, Carubv10005461m.g, Carubv10005466m.g, Carubv10005467m.g, Carubv10005515m.g, Carubv10005520m.g, Carubv10005539m.g, Carubv10005547m.g, Carubv10005556m.g, Carubv10005561m.g, Carubv10005591m.g, Carubv10005633m.g, Carubv10005714m.g, Carubv10005844m.g, Carubv10005937m.g, Carubv10005960m.g, Carubv10005997m.g, Carubv10006031m.g, Carubv10006067m.g,
Carubv10006075m.g, Carubv10006112m.g, Carubv10006124m.g, Carubv10006147m.g, Carubv10006172m.g, Carubv10006179m.g, Carubv10006180m.g, Carubv10006183m.g, Carubv10006222m.g, Carubv10006283m.g, Carubv10006310m.g, Carubv10006327m.g, Carubv10006356m.g, Carubv10006373m.g, Carubv10006400m.g, Carubv10006408m.g, Carubv10006453m.g, Carubv10006481m.g, Carubv10006514m.g, Carubv10006519m.g, Carubv10006538m.g, Carubv10006596m.g, Carubv10006606m.g, Carubv10006627m.g, Carubv10006646m.g,
Carubv10006725m.g, Carubv10006730m.g, Carubv10006768m.g, Carubv10006785m.g, Carubv10006810m.g, Carubv10006820m.g, Carubv10006849m.g, Carubv10006858m.g, Carubv10006860m.g, Carubv10006906m.g, Carubv10006911m.g, Carubv10006918m.g, Carubv10006937m.g, Carubv10007011m.g, Carubv10007012m.g, Carubv10007015m.g, Carubv10007064m.g, Carubv10007121m.g, Carubv10007129m.g, Carubv10007163m.g, Carubv10007189m.g, Carubv10007190m.g, Carubv10007194m.g, Carubv10007203m.g, Carubv10007239m.g,
Carubv10007269m.g, Carubv10007292m.g, Carubv10007317m.g, Carubv10007365m.g, Carubv10007379m.g, Carubv10007412m.g, Carubv10007446m.g, Carubv10007471m.g, Carubv10007557m.g, Carubv10007559m.g, Carubv10007579m.g, Carubv10007601m.g, Carubv10007605m.g, Carubv10007622m.g, Carubv10007672m.g, Carubv10007755m.g, Carubv10007766m.g, Carubv10007776m.g, Carubv10007825m.g, Carubv10007838m.g, Carubv10007850m.g, Carubv10007851m.g, Carubv10007921m.g, Carubv10007941m.g, Carubv10007970m.g,
Carubv10008021m.g, Carubv10008024m.g, Carubv10008083m.g, Carubv10008109m.g, Carubv10008122m.g, Carubv10008126m.g, Carubv10008145m.g, Carubv10008169m.g, Carubv10008183m.g, Carubv10008187m.g, Carubv10008204m.g, Carubv10008338m.g, Carubv10008453m.g, Carubv10008460m.g, Carubv10008468m.g, Carubv10008484m.g, Carubv10008511m.g, Carubv10008524m.g, Carubv10008532m.g, Carubv10008544m.g, Carubv10008585m.g, Carubv10008614m.g, Carubv10008625m.g, Carubv10008630m.g, Carubv10008695m.g,
Carubv10008723m.g, Carubv10008726m.g, Carubv10008730m.g, Carubv10008754m.g, Carubv10008771m.g, Carubv10008779m.g, Carubv10008783m.g, Carubv10008815m.g, Carubv10008852m.g, Carubv10008913m.g, Carubv10008986m.g, Carubv10008993m.g, Carubv10008994m.g, Carubv10009050m.g, Carubv10009092m.g, Carubv10009180m.g, Carubv10009212m.g, Carubv10009233m.g, Carubv10009258m.g, Carubv10009310m.g, Carubv10009351m.g, Carubv10009357m.g, Carubv10009379m.g, Carubv10009394m.g, Carubv10009407m.g,
Carubv10009415m.g, Carubv10009436m.g, Carubv10009474m.g, Carubv10009479m.g, Carubv10009555m.g, Carubv10009581m.g, Carubv10009653m.g, Carubv10009698m.g, Carubv10009762m.g, Carubv10009839m.g, Carubv10009858m.g, Carubv10009878m.g, Carubv10009888m.g, Carubv10009906m.g, Carubv10009911m.g, Carubv10009942m.g, Carubv10009977m.g, Carubv10009991m.g, Carubv10010028m.g, Carubv10010029m.g, Carubv10010085m.g, Carubv10010114m.g, Carubv10010131m.g, Carubv10010137m.g, Carubv10010145m.g,
Carubv10010228m.g, Carubv10010255m.g, Carubv10010326m.g, Carubv10010351m.g, Carubv10010358m.g, Carubv10010469m.g, Carubv10010481m.g, Carubv10010499m.g, Carubv10010516m.g, Carubv10010535m.g, Carubv10010546m.g, Carubv10010562m.g, Carubv10010589m.g, Carubv10010594m.g, Carubv10010602m.g, Carubv10010629m.g, Carubv10010652m.g, Carubv10010657m.g, Carubv10010690m.g, Carubv10010692m.g, Carubv10010701m.g, Carubv10010733m.g, Carubv10010765m.g, Carubv10010827m.g, Carubv10010847m.g,
Carubv10010853m.g, Carubv10010858m.g, Carubv10010915m.g, Carubv10011027m.g, Carubv10011060m.g, Carubv10011061m.g, Carubv10011075m.g, Carubv10011076m.g, Carubv10011107m.g, Carubv10011132m.g, Carubv10011140m.g, Carubv10011166m.g, Carubv10011210m.g, Carubv10011228m.g, Carubv10011301m.g, Carubv10011358m.g, Carubv10011398m.g, Carubv10011468m.g, Carubv10011519m.g, Carubv10011556m.g, Carubv10011579m.g, Carubv10011619m.g, Carubv10011678m.g, Carubv10011708m.g, Carubv10011734m.g,
Carubv10011743m.g, Carubv10011790m.g, Carubv10011845m.g, Carubv10011878m.g, Carubv10011890m.g, Carubv10011995m.g, Carubv10012058m.g, Carubv10012068m.g, Carubv10012088m.g, Carubv10012211m.g, Carubv10012223m.g, Carubv10012230m.g, Carubv10012271m.g, Carubv10012304m.g, Carubv10012327m.g, Carubv10012355m.g, Carubv10012377m.g, Carubv10012393m.g, Carubv10012397m.g, Carubv10012420m.g, Carubv10012432m.g, Carubv10012443m.g, Carubv10012445m.g, Carubv10012482m.g, Carubv10012489m.g,
Carubv10012497m.g, Carubv10012500m.g, Carubv10012589m.g, Carubv10012591m.g, Carubv10012602m.g, Carubv10012606m.g, Carubv10012682m.g, Carubv10012720m.g, Carubv10012733m.g, Carubv10012734m.g, Carubv10012770m.g, Carubv10012779m.g, Carubv10012820m.g, Carubv10012850m.g, Carubv10012851m.g, Carubv10012898m.g, Carubv10012917m.g, Carubv10012949m.g, Carubv10012955m.g, Carubv10012972m.g, Carubv10013067m.g, Carubv10013078m.g, Carubv10013084m.g, Carubv10013102m.g, Carubv10013149m.g,
Carubv10013182m.g, Carubv10013186m.g, Carubv10013203m.g, Carubv10013268m.g, Carubv10013284m.g, Carubv10013344m.g, Carubv10013374m.g, Carubv10013425m.g, Carubv10013499m.g, Carubv10013500m.g, Carubv10013578m.g, Carubv10013629m.g, Carubv10013690m.g, Carubv10013711m.g, Carubv10013746m.g, Carubv10013770m.g, Carubv10013806m.g, Carubv10013807m.g, Carubv10013845m.g, Carubv10013854m.g, Carubv10013897m.g, Carubv10013899m.g, Carubv10013905m.g, Carubv10013943m.g, Carubv10014040m.g,
Carubv10014061m.g, Carubv10014084m.g, Carubv10014190m.g, Carubv10014227m.g, Carubv10014254m.g, Carubv10014377m.g, Carubv10014399m.g, Carubv10014401m.g, Carubv10014409m.g, Carubv10014425m.g, Carubv10014482m.g, Carubv10014502m.g, Carubv10014534m.g, Carubv10014561m.g, Carubv10014562m.g, Carubv10014569m.g, Carubv10014614m.g, Carubv10014741m.g, Carubv10014764m.g, Carubv10014795m.g, Carubv10014836m.g, Carubv10014905m.g, Carubv10014923m.g, Carubv10014925m.g, Carubv10014975m.g,
Carubv10014979m.g, Carubv10014997m.g, Carubv10015000m.g, Carubv10015024m.g, Carubv10015112m.g, Carubv10015119m.g, Carubv10015143m.g, Carubv10015213m.g, Carubv10015224m.g, Carubv10015243m.g, Carubv10015288m.g, Carubv10015346m.g, Carubv10015423m.g, Carubv10015450m.g, Carubv10015551m.g, Carubv10015576m.g, Carubv10015585m.g, Carubv10015690m.g, Carubv10015692m.g, Carubv10015847m.g, Carubv10015849m.g, Carubv10015872m.g, Carubv10015936m.g, Carubv10015944m.g, Carubv10015960m.g,
Carubv10015968m.g, Carubv10016007m.g, Carubv10016018m.g, Carubv10016086m.g, Carubv10016093m.g, Carubv10016152m.g, Carubv10016172m.g, Carubv10016191m.g, Carubv10016204m.g, Carubv10016276m.g, Carubv10016298m.g, Carubv10016352m.g, Carubv10016359m.g, Carubv10016392m.g, Carubv10016402m.g, Carubv10016408m.g, Carubv10016434m.g, Carubv10016440m.g, Carubv10016452m.g, Carubv10016455m.g, Carubv10016462m.g, Carubv10016530m.g, Carubv10016537m.g, Carubv10016557m.g, Carubv10016640m.g,
Carubv10016662m.g, Carubv10016675m.g, Carubv10016694m.g, Carubv10016754m.g, Carubv10016766m.g, Carubv10016788m.g, Carubv10016805m.g, Carubv10016892m.g, Carubv10016918m.g, Carubv10016928m.g, Carubv10016952m.g, Carubv10016971m.g, Carubv10016995m.g, Carubv10017001m.g, Carubv10017016m.g, Carubv10017035m.g, Carubv10017063m.g, Carubv10017086m.g, Carubv10017108m.g, Carubv10017120m.g, Carubv10017135m.g, Carubv10017143m.g, Carubv10017190m.g, Carubv10017193m.g, Carubv10017208m.g,
Carubv10017256m.g, Carubv10017296m.g, Carubv10017352m.g, Carubv10017379m.g, Carubv10017404m.g, Carubv10017452m.g, Carubv10017476m.g, Carubv10017494m.g, Carubv10017593m.g, Carubv10017603m.g, Carubv10017622m.g, Carubv10017648m.g, Carubv10017649m.g, Carubv10017709m.g, Carubv10017733m.g, Carubv10017743m.g, Carubv10017753m.g, Carubv10017762m.g, Carubv10017768m.g, Carubv10017796m.g, Carubv10017825m.g, Carubv10017827m.g, Carubv10017852m.g, Carubv10017938m.g, Carubv10018010m.g,
Carubv10018023m.g, Carubv10018031m.g, Carubv10018047m.g, Carubv10018062m.g, Carubv10018151m.g, Carubv10018161m.g, Carubv10018162m.g, Carubv10018232m.g, Carubv10018248m.g, Carubv10018255m.g, Carubv10018300m.g, Carubv10018353m.g, Carubv10018363m.g, Carubv10018367m.g, Carubv10018369m.g, Carubv10018412m.g, Carubv10018434m.g, Carubv10018464m.g, Carubv10018470m.g, Carubv10018477m.g, Carubv10018483m.g, Carubv10018492m.g, Carubv10018522m.g, Carubv10018531m.g, Carubv10018550m.g,
Carubv10018591m.g, Carubv10018601m.g, Carubv10018606m.g, Carubv10018652m.g, Carubv10018688m.g, Carubv10018702m.g, Carubv10018757m.g, Carubv10018774m.g, Carubv10018798m.g, Carubv10018826m.g, Carubv10018855m.g, Carubv10018889m.g, Carubv10018890m.g, Carubv10018956m.g, Carubv10018978m.g, Carubv10019032m.g, Carubv10019034m.g, Carubv10019080m.g, Carubv10019139m.g, Carubv10019228m.g, Carubv10019244m.g, Carubv10019248m.g, Carubv10019279m.g, Carubv10019317m.g, Carubv10019350m.g,
Carubv10019383m.g, Carubv10019393m.g, Carubv10019431m.g, Carubv10019452m.g, Carubv10019455m.g, Carubv10019466m.g, Carubv10019504m.g, Carubv10019539m.g, Carubv10019565m.g, Carubv10019602m.g, Carubv10019606m.g, Carubv10019662m.g, Carubv10019674m.g, Carubv10019680m.g, Carubv10019681m.g, Carubv10019768m.g, Carubv10019855m.g, Carubv10019867m.g, Carubv10019929m.g, Carubv10019982m.g, Carubv10020012m.g, Carubv10020018m.g, Carubv10020111m.g, Carubv10020130m.g, Carubv10020132m.g,
Carubv10020243m.g, Carubv10020333m.g, Carubv10020359m.g, Carubv10020395m.g, Carubv10020413m.g, Carubv10020429m.g, Carubv10020447m.g, Carubv10020539m.g, Carubv10020570m.g, Carubv10020572m.g, Carubv10020611m.g, Carubv10020620m.g, Carubv10020690m.g, Carubv10020707m.g, Carubv10020723m.g, Carubv10020726m.g, Carubv10020767m.g, Carubv10020825m.g, Carubv10020879m.g, Carubv10020916m.g, Carubv10021087m.g, Carubv10021093m.g, Carubv10021109m.g, Carubv10021118m.g, Carubv10021126m.g,
Carubv10021152m.g, Carubv10021190m.g, Carubv10021259m.g, Carubv10021279m.g, Carubv10021297m.g, Carubv10021311m.g, Carubv10021327m.g, Carubv10021361m.g, Carubv10021398m.g, Carubv10021401m.g, Carubv10021437m.g, Carubv10021438m.g, Carubv10021460m.g, Carubv10021461m.g, Carubv10021515m.g, Carubv10021516m.g, Carubv10021539m.g, Carubv10021546m.g, Carubv10021568m.g, Carubv10021580m.g, Carubv10021592m.g, Carubv10021614m.g, Carubv10021642m.g, Carubv10021733m.g, Carubv10021735m.g,
Carubv10021752m.g, Carubv10021795m.g, Carubv10021798m.g, Carubv10021824m.g, Carubv10021914m.g, Carubv10021931m.g, Carubv10021957m.g, Carubv10021968m.g, Carubv10022004m.g, Carubv10022017m.g, Carubv10022068m.g, Carubv10022073m.g, Carubv10022131m.g, Carubv10022154m.g, Carubv10022175m.g, Carubv10022193m.g, Carubv10022194m.g, Carubv10022211m.g, Carubv10022242m.g, Carubv10022295m.g, Carubv10022300m.g, Carubv10022302m.g, Carubv10022358m.g, Carubv10022360m.g, Carubv10022440m.g,
Carubv10022443m.g, Carubv10022464m.g, Carubv10022498m.g, Carubv10022514m.g, Carubv10022522m.g, Carubv10022530m.g, Carubv10022536m.g, Carubv10022543m.g, Carubv10022544m.g, Carubv10022570m.g, Carubv10022571m.g, Carubv10022574m.g, Carubv10022613m.g, Carubv10022618m.g, Carubv10022619m.g, Carubv10022620m.g, Carubv10022622m.g, Carubv10022623m.g, Carubv10022638m.g, Carubv10022666m.g, Carubv10022673m.g, Carubv10022722m.g, Carubv10022743m.g, Carubv10022745m.g, Carubv10022759m.g,
Carubv10022804m.g, Carubv10022814m.g, Carubv10022818m.g, Carubv10022861m.g, Carubv10022898m.g, Carubv10022908m.g, Carubv10022928m.g, Carubv10022933m.g, Carubv10022955m.g, Carubv10022976m.g, Carubv10022988m.g, Carubv10023017m.g, Carubv10023027m.g, Carubv10023040m.g, Carubv10023109m.g, Carubv10023139m.g, Carubv10023159m.g, Carubv10023162m.g, Carubv10023173m.g, Carubv10023185m.g, Carubv10023246m.g, Carubv10023254m.g, Carubv10023297m.g, Carubv10023389m.g, Carubv10023400m.g,
Carubv10023407m.g, Carubv10023423m.g, Carubv10023449m.g, Carubv10023472m.g, Carubv10023496m.g, Carubv10023502m.g, Carubv10023513m.g, Carubv10023581m.g, Carubv10023593m.g, Carubv10023615m.g, Carubv10023710m.g, Carubv10023719m.g, Carubv10023804m.g, Carubv10023806m.g, Carubv10023844m.g, Carubv10023923m.g, Carubv10023956m.g, Carubv10023960m.g, Carubv10023975m.g, Carubv10024014m.g, Carubv10024034m.g, Carubv10024065m.g, Carubv10024077m.g, Carubv10024104m.g, Carubv10024120m.g,
Carubv10024220m.g, Carubv10024236m.g, Carubv10024245m.g, Carubv10024273m.g, Carubv10024312m.g, Carubv10024323m.g, Carubv10024335m.g, Carubv10024342m.g, Carubv10024402m.g, Carubv10024440m.g, Carubv10024452m.g, Carubv10024473m.g, Carubv10024501m.g, Carubv10024534m.g, Carubv10024580m.g, Carubv10024589m.g, Carubv10024590m.g, Carubv10024627m.g, Carubv10024649m.g, Carubv10024660m.g, Carubv10024668m.g, Carubv10024694m.g, Carubv10024709m.g, Carubv10024745m.g, Carubv10024746m.g,
Carubv10024789m.g, Carubv10024811m.g, Carubv10024837m.g, Carubv10024864m.g, Carubv10024876m.g, Carubv10024885m.g, Carubv10025003m.g, Carubv10025006m.g, Carubv10025017m.g, Carubv10025036m.g, Carubv10025045m.g, Carubv10025056m.g, Carubv10025065m.g, Carubv10025068m.g, Carubv10025078m.g, Carubv10025148m.g, Carubv10025223m.g, Carubv10025227m.g, Carubv10025230m.g, Carubv10025265m.g, Carubv10025284m.g, Carubv10025297m.g, Carubv10025401m.g, Carubv10025418m.g, Carubv10025463m.g,
Carubv10025472m.g, Carubv10025490m.g, Carubv10025491m.g, Carubv10025515m.g, Carubv10025554m.g, Carubv10025557m.g, Carubv10025583m.g, Carubv10025623m.g, Carubv10025669m.g, Carubv10025684m.g, Carubv10025685m.g, Carubv10025696m.g, Carubv10025763m.g, Carubv10025768m.g, Carubv10025777m.g, Carubv10025886m.g, Carubv10025896m.g, Carubv10025914m.g, Carubv10025942m.g, Carubv10025945m.g, Carubv10025978m.g, Carubv10026024m.g, Carubv10026038m.g, Carubv10026062m.g, Carubv10026067m.g,
Carubv10026095m.g, Carubv10026110m.g, Carubv10026118m.g, Carubv10026152m.g, Carubv10026158m.g, Carubv10026165m.g, Carubv10026226m.g, Carubv10026236m.g, Carubv10026262m.g, Carubv10026264m.g, Carubv10026265m.g, Carubv10026298m.g, Carubv10026356m.g, Carubv10026364m.g, Carubv10026431m.g, Carubv10026442m.g, Carubv10026495m.g, Carubv10026584m.g, Carubv10026615m.g, Carubv10026641m.g, Carubv10026648m.g, Carubv10026661m.g, Carubv10026668m.g, Carubv10026679m.g, Carubv10026692m.g,
Carubv10026708m.g, Carubv10026747m.g, Carubv10026764m.g, Carubv10026924m.g, Carubv10026925m.g, Carubv10026934m.g, Carubv10026950m.g, Carubv10026966m.g, Carubv10026988m.g, Carubv10026989m.g, Carubv10027046m.g, Carubv10027047m.g, Carubv10027057m.g, Carubv10027072m.g, Carubv10027073m.g, Carubv10027106m.g, Carubv10027114m.g, Carubv10027135m.g, Carubv10027139m.g, Carubv10027178m.g, Carubv10027184m.g, Carubv10027192m.g, Carubv10027200m.g, Carubv10027213m.g, Carubv10027217m.g,
Carubv10027314m.g, Carubv10027346m.g, Carubv10027427m.g, Carubv10027434m.g, Carubv10027438m.g, Carubv10027500m.g, Carubv10027560m.g, Carubv10027562m.g, Carubv10027569m.g, Carubv10027572m.g, Carubv10027599m.g, Carubv10027605m.g, Carubv10027606m.g, Carubv10027629m.g, Carubv10027649m.g, Carubv10027657m.g, Carubv10027719m.g, Carubv10027758m.g, Carubv10027798m.g, Carubv10027837m.g, Carubv10027866m.g, Carubv10027889m.g, Carubv10027902m.g, Carubv10027960m.g, Carubv10027961m.g,
Carubv10028027m.g, Carubv10028034m.g, Carubv10028046m.g, Carubv10028053m.g, Carubv10028060m.g, Carubv10028084m.g, Carubv10028104m.g, Carubv10028113m.g, Carubv10028132m.g, Carubv10028177m.g, Carubv10028180m.g, Carubv10028182m.g, Carubv10028201m.g, Carubv10028219m.g, Carubv10028252m.g, Carubv10028254m.g, Carubv10028257m.g, Carubv10028275m.g, Carubv10028314m.g, Carubv10028328m.g, Carubv10028355m.g, Carubv10028373m.g, Carubv10028393m.g, Carubv10028426m.g, Carubv10028448m.g,
Carubv10028481m.g, Carubv10028495m.g, Carubv10028509m.g, Carubv10028537m.g, Carubv10028566m.g, Carubv10028577m.g, Carubv10028617m.g, Carubv10028624m.g, Carubv10028630m.g, Carubv10028669m.g
